# Photosynthesis > photophosphorylation > chlororespiration > NADH dehydrogenase-like (NDH) complex > electron donor-binding subcomplex E > component NdhV

Organism: Lotus japonicus
Source: MapMan bin assignment (MapMan store resource 543)

Genes assigned to this bin (1):
- lotjagi3g1v0391300

Identifier: 1.1.8.1.5.4
Parent bin: Photosynthesis > photophosphorylation > chlororespiration > NADH dehydrogenase-like (NDH) complex > electron donor-binding subcomplex E
